Glycerol degradation via glycerol kinase pathway in Daedalea quercina L-15889

Class: Polyol metabolism. Proteins placed by automatic annotation (unreviewed entries).

Other members. Genes: DAEQUDRAFT_676259 (A0A165MJS0)
